Organism: Lactococcus allomyrinae. Proteins placed by automatic annotation (unreviewed entries).

Sub-pathway: N(2)-acetyl-L-ornithine from L-glutamate
Step 1 of 4: amino-acid N-acetyltransferase (EC 2.3.1.1); glutamate N-acetyltransferase (EC 2.3.1.35). Genes: argJ (D7I46_03710, A0A387BFR6)
  L-glutamate + acetyl-CoA = N-acetyl-L-glutamate + CoA + H(+) [RHEA:24292]
  N(2)-acetyl-L-ornithine + L-glutamate = N-acetyl-L-glutamate + L-ornithine [RHEA:15349]
Step 2 of 4: acetylglutamate kinase (EC 2.7.2.8). Genes: argB (D7I46_03720, A0A387BP05)
  N-acetyl-L-glutamate + ATP = N-acetyl-L-glutamyl 5-phosphate + ADP [RHEA:14629]
Step 3 of 4: N-acetyl-gamma-glutamyl-phosphate reductase (EC 1.2.1.38). Genes: argC (D7I46_03705, A0A387BCS0)
  N-acetyl-L-glutamate 5-semialdehyde + phosphate + NADP(+) = N-acetyl-L-glutamyl 5-phosphate + NADPH + H(+) [RHEA:21588]

Sub-pathway: carbamoyl phosphate from bicarbonate
Step 1 of 1: carbamoyl-phosphate synthase (glutamine-hydrolyzing) (EC 6.3.5.5). Genes: carA (D7I46_05830, A0A387BEH0)
  hydrogencarbonate + L-glutamine + 2 ATP + H2O = carbamoyl phosphate + L-glutamate + 2 ADP + phosphate + 2 H(+) [RHEA:18633]
  L-glutamine + H2O = L-glutamate + NH4(+) [RHEA:15889]

Sub-pathway: L-arginine from L-ornithine and carbamoyl phosphate
Step 2 of 3: argininosuccinate synthase (EC 6.3.4.5). Genes: argG (D7I46_10700, A0A387BJK5)
  L-citrulline + L-aspartate + ATP = 2-(N(omega)-L-arginino)succinate + AMP + diphosphate + H(+) [RHEA:10932]
Step 3 of 3: argininosuccinate lyase (EC 4.3.2.1). Genes: argH (D7I46_10705, A0A387BKK0)
  2-(N(omega)-L-arginino)succinate = fumarate + L-arginine [RHEA:24020]

Not placed at a step:
Other members. Genes: argR (D7I46_05325, A0A387BA04), argR (D7I46_09415, A0A387BBS1), argR (D7I46_08150, A0A387BRG9)

Pathway: L-arginine biosynthesis (amino-acid biosynthesis) in Lactococcus allomyrinae.
